Glycosylphosphatidylinositol-anchor biosynthesis in Monilinia laxa

Class: Glycolipid biosynthesis. Proteins placed by automatic annotation (unreviewed entries).

Other members. Genes: EYC80_010230 (A0A5N6JNE7), EYC80_011122 (A0A5N6JP23), EYC80_010990 (A0A5N6JRE2), EYC80_006372 (A0A5N6JRR5), EYC80_006608 (A0A5N6JT80), EYC80_008080 (A0A5N6JVK1), EYC80_002168 (A0A5N6K367), EYC80_002500 (A0A5N6K420), EYC80_000909 (A0A5N6K7P3), EYC80_000945 (A0A5N6K7Q1), EYC80_000108 (A0A5N6K9R2), EYC80_000704 (A0A5N6KBM1), EYC80_006094 (A0A5N6KGN4), EYC80_003632 (A0A5N6KKB0), EYC80_004412 (A0A5N6KNB1)
